Organism: Populus trichocarpa
Source: MapMan bin assignment (PLAZA 5.0)

Genes assigned to this bin (2):
- LOC7485154 (uncharacterized LOC7485154)
- LOC7490756 (uncharacterized LOC7490756)

MapMan bin: Protein biosynthesis > ribosome biogenesis > large ribosomal subunit (LSU) > LSU processome > pre-60S ribosomal subunit nuclear export > export factor (MRT4)
Identifier: 17.1.2.2.2.6
Parent bin: Protein biosynthesis > ribosome biogenesis > large ribosomal subunit (LSU) > LSU processome > pre-60S ribosomal subunit nuclear export
